Organism: Propionibacterium australiense. Proteins placed by automatic annotation (unreviewed entries).

Other members. Genes: PROPAUS_1766 (A0A383S7J7)

Pathway: protein glycosylation (protein modification) in Propionibacterium australiense.
